One subsystem of EMBL GEMs Marinomonas mediterranea MMB 1, a genome-scale metabolic model of Marinomonas mediterranea MMB 1: 3 reactions and 5 genes.
The model file names no subsystems; reactions are grouped by the subsystem or pathway that their identifiers have in BiGG, VMH, KEGG or MetaCyc, so a group may be only a fragment of its pathway.

1. Glycolate oxidase, EC 1.1.3.15
   Glycolate + O2 -> Glyoxylate + Hydrogen peroxide  (cytosol)
   Genes: WP_013661200.1 or WP_013661347.1

2. Glyoxylate oxidase
   Glyoxylate + H2O + NAD+ -> 2 H+ + NADH + Oxalate  (cytosol)
   Genes: WP_013660804.1 or WP_013661569.1

3. Glycine oxidase, EC 1.4.3.19, 1.4.3.3
   Glycine + H2O + O2 -> Glyoxylate + Hydrogen peroxide + Ammonium  (cytosol)
   Genes: WP_013661592.1

Genes: WP_013660804.1, WP_013661569.1, WP_013661200.1, WP_013661347.1, WP_013661592.1

Subsystem: Glyoxylate and dicarboxylate metabolism